A KEGG organism pathway
Organism: Paenibacillus sp. JDR-2 (Prokaryotes > Bacteria > Bacilli > Paenibacillus)
Genes are placed on KEGG's reference pathway by orthology. The organism may not use every step.

## Genes
- Pjdr2_4696: Beta-galactosidase [K01190; EC 3.2.1.23]
- Pjdr2_3579: Beta-galactosidase [K01190; EC 3.2.1.23]
- Pjdr2_4080: Beta-galactosidase [K01190; EC 3.2.1.23]
- Pjdr2_2523: glycoside hydrolase family 2 sugar binding [K01190; EC 3.2.1.23]
- Pjdr2_5450: glycoside hydrolase family 2 sugar binding [K01190; EC 3.2.1.23]
- Pjdr2_4178: glycoside hydrolase family 2 TIM barrel [K01190; EC 3.2.1.23]
- Pjdr2_0475: glycoside hydrolase family 2 sugar binding [K01190; EC 3.2.1.23]
- Pjdr2_1682: Beta-galactosidase [K12111; EC 3.2.1.23]
- Pjdr2_3628: Glycoside hydrolase, family 20, catalytic core [K12373; EC 3.2.1.52]
- Pjdr2_1155: glycoside hydrolase family 38 [K01191; EC 3.2.1.24]
- Pjdr2_4199: Alpha-mannosidase [K01191; EC 3.2.1.24]
- Pjdr2_4649: glycoside hydrolase family 38 [K01191; EC 3.2.1.24]
- Pjdr2_5576: glycoside hydrolase family 38 [K01191; EC 3.2.1.24]
- Pjdr2_2567: glycoside hydrolase family 38 [K01191; EC 3.2.1.24]
- Pjdr2_4200: glycosyl hydrolase 38 domain protein [K01191; EC 3.2.1.24]
- Pjdr2_5065: glycoside hydrolase family 2 sugar binding [K01192; EC 3.2.1.25]
- Pjdr2_0245: glycoside hydrolase family 2 immunoglobulin domain protein beta-sandwich [K01192; EC 3.2.1.25]
- Pjdr2_4944: Alpha-L-fucosidase-like protein [K01206; EC 3.2.1.51]
- Pjdr2_4292: Alpha-L-fucosidase [K01206; EC 3.2.1.51]
- Pjdr2_5235: Alpha-L-fucosidase [K01206; EC 3.2.1.51]
- Pjdr2_6154: Alpha-L-fucosidase [K01206; EC 3.2.1.51]
- Pjdr2_1486: Alpha-L-fucosidase [K01206; EC 3.2.1.51]
- Pjdr2_1487: Alpha-L-fucosidase [K01206; EC 3.2.1.51]
- Pjdr2_1772: coagulation factor 5/8 type domain protein [K01206; EC 3.2.1.51]
- Pjdr2_3570: Alpha-L-fucosidase [K15923; EC 3.2.1.51]
- Pjdr2_4274: Alpha-L-fucosidase [K15923; EC 3.2.1.51]
- Pjdr2_1937: Alpha-L-fucosidase [K15923; EC 3.2.1.51]
- Pjdr2_3116: Carbohydrate binding family 6 [K15923; EC 3.2.1.51]
- Pjdr2_3652: Trehalose and maltose hydrolase (phosphorylase)-like protein [K15923; EC 3.2.1.51]
- Pjdr2_0518: hypothetical protein [K15923; EC 3.2.1.51]
- Pjdr2_1292: Alpha-L-fucosidase [K15923; EC 3.2.1.51]
- Pjdr2_0476: Glucan endo-1,6-beta-glucosidase [K01201; EC 3.2.1.45]
- Pjdr2_0477: Glucan endo-1,6-beta-glucosidase [K01201; EC 3.2.1.45]
- Pjdr2_3554: glycoside hydrolase family 30 [K01201; EC 3.2.1.45]

This pathway is Other glycan degradation - Paenibacillus sp. JDR-2.
KEGG pathway pjd00511
Class: Metabolism > Glycan biosynthesis and metabolism
